Vitamin B6 metabolism - Tropheryma whipplei Twist
KEGG pathway twh00750
Organism: Tropheryma whipplei Twist (Prokaryotes > Bacteria > Actinomycetota > Tropheryma)
Derived from the reference map by orthology, which does not show that the pathway is active here.
Class: Metabolism > Metabolism of cofactors and vitamins

[Reactions]
D-Ribose 5-phosphate + D-Glyceraldehyde 3-phosphate + L-Glutamine => Pyridoxal phosphate. D-Ribose 5-phosphate + D-Glyceraldehyde 3-phosphate + L-Glutamine <=> Pyridoxal phosphate + L-Glutamate + 3 H2O + Orthophosphate (R10089, EC 4.3.3.6). Catalysed by pyridoxal 5'-phosphate synthase pdxS subunit: TWT_264; pyridoxal 5'-phosphate synthase pdxT subunit: TWT_265.
O-Phospho-4-hydroxy-L-threonine => 4-Hydroxy-L-threonine. O-Phospho-4-hydroxy-L-threonine + H2O <=> 4-Hydroxy-L-threonine + Orthophosphate (R05086, EC 4.2.3.1). Catalysed by threonine synthase: thrC (TWT_438).

[Modules complete in this genome]
Pyridoxal phosphate biosynthesis, R5P + glyceraldehyde-3P + glutamine => pyridoxal-P (M00916)
